Photosynthesis > photophosphorylation > chlororespiration > NADH dehydrogenase-like (NDH) complex > subcomplex A
Setaria italica, MapMan bin assignment (PLAZA 5.0)

Identifier: 1.1.8.1.2
Parent bin: Photosynthesis > photophosphorylation > chlororespiration > NADH dehydrogenase-like (NDH) complex
Child terms with annotated genes: Photosynthesis > photophosphorylation > chlororespiration > NADH dehydrogenase-like (NDH) complex > subcomplex A > component NdhI (2); Photosynthesis > photophosphorylation > chlororespiration > NADH dehydrogenase-like (NDH) complex > subcomplex A > component NdhJ (1); Photosynthesis > photophosphorylation > chlororespiration > NADH dehydrogenase-like (NDH) complex > subcomplex A > component NdhK (2); Photosynthesis > photophosphorylation > chlororespiration > NADH dehydrogenase-like (NDH) complex > subcomplex A > component NdhL (1); Photosynthesis > photophosphorylation > chlororespiration > NADH dehydrogenase-like (NDH) complex > subcomplex A > component NdhM (1); Photosynthesis > photophosphorylation > chlororespiration > NADH dehydrogenase-like (NDH) complex > subcomplex A > component NdhN (1); Photosynthesis > photophosphorylation > chlororespiration > NADH dehydrogenase-like (NDH) complex > subcomplex A > component NdhO (1)

Photosynthesis > photophosphorylation > chlororespiration > NADH dehydrogenase-like (NDH) complex > subcomplex A > component NdhI (2):
Seita.8G059100, Seita.J016500

Photosynthesis > photophosphorylation > chlororespiration > NADH dehydrogenase-like (NDH) complex > subcomplex A > component NdhJ (1):
- Seita.J010000

Photosynthesis > photophosphorylation > chlororespiration > NADH dehydrogenase-like (NDH) complex > subcomplex A > component NdhK (2):
- Seita.J020300
- Seita.J009900

Photosynthesis > photophosphorylation > chlororespiration > NADH dehydrogenase-like (NDH) complex > subcomplex A > component NdhL (1):
Seita.2G202200

Photosynthesis > photophosphorylation > chlororespiration > NADH dehydrogenase-like (NDH) complex > subcomplex A > component NdhM (1):
- Seita.7G183200

Photosynthesis > photophosphorylation > chlororespiration > NADH dehydrogenase-like (NDH) complex > subcomplex A > component NdhN (1):
Seita.5G404400

Photosynthesis > photophosphorylation > chlororespiration > NADH dehydrogenase-like (NDH) complex > subcomplex A > component NdhO (1):
- Seita.5G460600
